Prephenate biosynthesis in Rhodoferax koreensis

Class: Metabolic intermediate biosynthesis. Proteins placed by automatic annotation (unreviewed entries).

Sub-pathway: prephenate from chorismate
Step 1 of 1: chorismate mutase (EC 5.4.99.5); prephenate dehydratase (EC 4.2.1.51). Genes: RD110_07820 (A0A1P8JTN2)
  chorismate = prephenate [RHEA:13897]
  prephenate + H(+) = 3-phenylpyruvate + CO2 + H2O [RHEA:21648]
